Organism: Paragemmobacter aquarius. Proteins placed by automatic annotation (unreviewed entries).

Sub-pathway: N(2)-acetyl-L-ornithine from L-glutamate
Step 2 of 4: acetylglutamate kinase (EC 2.7.2.8). Genes: argB (HYN69_02140, A0A2S0UQV9)
  N-acetyl-L-glutamate + ATP = N-acetyl-L-glutamyl 5-phosphate + ADP [RHEA:14629]
Step 3 of 4: N-acetyl-gamma-glutamyl-phosphate reductase (EC 1.2.1.38). Genes: argC (HYN69_07895, A0A2S0UKW7)
  N-acetyl-L-glutamate 5-semialdehyde + phosphate + NADP(+) = N-acetyl-L-glutamyl 5-phosphate + NADPH + H(+) [RHEA:21588]
Step 4 of 4: acetylornithine transaminase (EC 2.6.1.11). Genes: argD (HYN69_12700, A0A2S0UN78)
  N(2)-acetyl-L-ornithine + 2-oxoglutarate = N-acetyl-L-glutamate 5-semialdehyde + L-glutamate [RHEA:18049]

Sub-pathway: carbamoyl phosphate from bicarbonate
Step 1 of 1: carbamoyl-phosphate synthase (glutamine-hydrolyzing) (EC 6.3.5.5). Genes: carA (HYN69_11325, A0A2S0UMJ3)
  hydrogencarbonate + L-glutamine + 2 ATP + H2O = carbamoyl phosphate + L-glutamate + 2 ADP + phosphate + 2 H(+) [RHEA:18633]
  L-glutamine + H2O = L-glutamate + NH4(+) [RHEA:15889]
Step 1 of 1: carbamoyl-phosphate synthase (glutamine-hydrolyzing) (EC 6.3.5.5); carbamoyl-phosphate synthase (ammonia) (EC 6.3.4.16). Genes: carB (HYN69_12885, A0A2S0UN99)
  hydrogencarbonate + L-glutamine + 2 ATP + H2O = carbamoyl phosphate + L-glutamate + 2 ADP + phosphate + 2 H(+) [RHEA:18633]
  hydrogencarbonate + NH4(+) + 2 ATP = carbamoyl phosphate + 2 ADP + phosphate + 2 H(+) [RHEA:18029]

Sub-pathway: L-arginine from L-ornithine and carbamoyl phosphate
Step 2 of 3: argininosuccinate synthase (EC 6.3.4.5). Genes: argG (HYN69_17535, A0A2S0UQH5)
  L-citrulline + L-aspartate + ATP = 2-(N(omega)-L-arginino)succinate + AMP + diphosphate + H(+) [RHEA:10932]
Step 3 of 3: argininosuccinate lyase (EC 4.3.2.1). Genes: argH (HYN69_16085, A0A2S0UPU5)
  2-(N(omega)-L-arginino)succinate = fumarate + L-arginine [RHEA:24020]

Pathway: L-arginine biosynthesis (amino-acid biosynthesis) in Paragemmobacter aquarius.
